Vesicle trafficking > Golgi-ER retrograde trafficking
Chenopodium quinoa, MapMan bin assignment (PLAZA 5.0)

Identifier: 22.2
Parent bin: Vesicle trafficking
Child terms with annotated genes: Vesicle trafficking > Golgi-ER retrograde trafficking > Coat protein I (COPI) coatomer machinery (19); Vesicle trafficking > Golgi-ER retrograde trafficking > protein cargo receptor activities (20); Vesicle trafficking > Golgi-ER retrograde trafficking > vesicle tethering (26)

Vesicle trafficking > Golgi-ER retrograde trafficking > Coat protein I (COPI) coatomer machinery (19):
- LOC110705150 (coatomer subunit alpha-1-like)
- LOC110698750 (coatomer subunit beta'-1)
- LOC110687983 (coatomer subunit beta-1)
- LOC110698700 (coatomer subunit delta-like)
- LOC110684343 (coatomer subunit zeta-3-like)
- LOC110726727 (coatomer subunit beta-1-like)
- AUR62011277
- LOC110716820 (coatomer subunit epsilon-2-like)
- LOC110738598 (coatomer subunit delta-like)
- LOC110705072 (coatomer subunit gamma-like)
- LOC110724729 (coatomer subunit alpha-2-like)
- AUR62042515
- LOC110698474 (coatomer subunit gamma-like)
- LOC110688130 (coatomer subunit zeta-3-like)
- AUR62002361
- LOC110703289 (coatomer subunit delta-like)
- LOC110723313 (coatomer subunit alpha-2-like)
- AUR62010424
- LOC110703334 (coatomer subunit beta'-1-like)

Vesicle trafficking > Golgi-ER retrograde trafficking > protein cargo receptor activities (20):
AUR62016756, AUR62041815, AUR62010116, AUR62020531, AUR62003928, LOC110726754, AUR62028168, LOC110706551, LOC110698447, AUR62038243, AUR62016757, LOC110687739, AUR62015181, AUR62004077, AUR62013111, LOC110716536, LOC110728141, AUR62039483, LOC110709635, AUR62017636

Vesicle trafficking > Golgi-ER retrograde trafficking > vesicle tethering (26):
- AUR62015049
- LOC110702198 (RINT1-like protein MAG2)
- AUR62015114
- LOC110716726 (conserved oligomeric Golgi complex subunit 8-like)
- AUR62010404
- LOC110705168 (MAG2-interacting protein 2-like)
- LOC110701947 (centromere/kinetochore protein zw10 homolog)
- LOC110716985 (conserved oligomeric Golgi complex subunit 8-like)
- LOC110717207 (conserved oligomeric Golgi complex subunit 4-like)
- LOC110701890 (conserved oligomeric Golgi complex subunit 6-like)
- LOC110701032 (conserved oligomeric Golgi complex subunit 1-like)
- LOC110721847 (conserved oligomeric Golgi complex subunit 3-like)
- AUR62025843
- LOC110736361 (conserved oligomeric Golgi complex subunit 1-like)
- LOC110715723 (conserved oligomeric Golgi complex subunit 3-like)
- LOC110736356 (RINT1-like protein MAG2L)
- AUR62029599
- AUR62012299
- LOC110724803 (RINT1-like protein MAG2)
- LOC110702895 (conserved oligomeric Golgi complex subunit 2-like)
- AUR62042494
- AUR62017599
- AUR62041733
- AUR62015139
- LOC110701024 (RINT1-like protein MAG2L)
- LOC110699327 (conserved oligomeric Golgi complex subunit 7-like)
